Heme biosynthesis in Basfia succiniciproducens JF4016

Genome GCF_011455875.1 (Gammaproteobacteria); 11 of 14 orthologous groups present.

- GlnS, Glutamyl-tRNA synthetase (COG0008; EC 6.1.1.17): A4G13_RS00345 (WP_090655938.1, 480 aa), A4G13_RS03400 (WP_090653691.1, 554 aa)
- HemA, Glutamyl-tRNA reductase (COG0373; EC 1.2.1.70): A4G13_RS04255 (WP_090653923.1, 444 aa)
- HemL, Glutamate-1-semialdehyde aminotransferase (COG0001; EC 5.4.3.8): A4G13_RS02330 (WP_090654556.1, 427 aa)
- HemB, Delta-aminolevulinic acid dehydratase (porphobilinogen synthase) (COG0113; EC 4.2.1.24): A4G13_RS00405 (WP_011199682.1, 340 aa)
- HemC, Porphobilinogen deaminase (COG0181; EC 2.5.1.61): A4G13_RS09890 (WP_090654139.1, 310 aa)
- HemD, Uroporphyrinogen-III synthase (COG1587; EC 4.2.1.75): A4G13_RS09885 (WP_090654141.1, 249 aa)
- HemE, Uroporphyrinogen-III decarboxylase (COG0407; EC 4.1.1.37): A4G13_RS09500 (WP_090654223.1, 354 aa)
- HemN, Coproporphyrinogen III oxidase, SAM-dependent (COG0635; EC 1.3.98.3): A4G13_RS06065 (WP_090656462.1, 385 aa), A4G13_RS09675 (WP_090654190.1, 455 aa)
- FldA, Protoporphyrinogen IX dehydrogenase (menaquionone) (COG0716; EC 1.3.5.3): A4G13_RS02100 (WP_090653506.1, 174 aa), A4G13_RS03745 (WP_090653792.1, 207 aa), A4G13_RS08265 (WP_090655750.1, 145 aa)
- HemH, Protoheme ferro-lyase (ferrochelatase) (COG0276; EC 4.99.1.1): A4G13_RS04355 (WP_090653950.1, 323 aa)
- CysG2, Siroheme synthase (precorrin-2 oxidase/ferrochelatase domain) (COG1648; EC 1.3.1.76): A4G13_RS03925 (WP_090653846.1, 476 aa)
Not found in this genome: HemF (COG0408), HemY (COG1232), HemJ (COG1981)
